L-tryptophan biosynthesis

Organism: Ricinus communis
Source: CastorbeanCyc enzyme list, placed on PMN pathways by enzyme name (computationally predicted pathway/genome database)

Identifier: TRPSYN-PWY
Pathway class: L-tryptophan Biosynthesis
Linked pathways: L-serine -> L-serine biosynthesis I; L-glutamine -> L-glutamine biosynthesis I; 5-phospho-α-D-ribose 1-diphosphate -> PRPP biosynthesis
Evidence in the reference record: experimental

Summary (from the reference record of this pathway):
Tryptophan is an essential amino acid. It is synthesized by plants and microbes. The tryptophan biosynthesis pathway in plants is essentially the same as it occurs in microbes[PMID 7640526]. The primary role of the pathway in microbes is to supply tryptophan for protein biosynthesis. In contrast, plants also use the pathway to provide precursors for the synthesis of plant hormone auxin and plant secondary metabolites including glucosinolates and alkaloids. Like its counterpart in microbes, the plant enzyme, anthranilate synthase, catalyzing the first step of the pathway is feed-back regulated by the end product tryptophan[PMID 7972519]. Interestingly, naturally occurring feedback-insensitive anthranilate synthase has been reported in a few plants[PMID 9625706, 16989878]. Expression of the Arabidopsis anthranilate synthase genes is induced by wounding and pathogen infection[PMID 8400875]. The pathway occurs in the chloroplast[PMID 7890741].

Reaction steps:
1. chorismate + L-glutamine => H+ + anthranilate + L-glutamate + pyruvate (EC 4.1.3.27; ANTHRANSYN-RXN)
   enzyme: anthranilate synthase, encoded by 29968.T000029, 29434.T000001, 29669.T000039, 29681.T000030, 33474.T000001
2. anthranilate + 5-phospho-α-D-ribose 1-diphosphate => N-(5-phosphoribosyl)-anthranilate + diphosphate (EC 2.4.2.18; PRTRANS-RXN)
   enzyme: anthranilate phosphoribosyl transferase, encoded by 30147.T000199, 27504.T000022
3. N-(5-phosphoribosyl)-anthranilate => 1-(2-carboxyphenylamino)-1-deoxy-D-ribulose 5-phosphate (EC 5.3.1.24; PRAISOM-RXN)
   enzyme: phosphoribosylanthranilate isomerase, encoded by 29814.T000005, 34304.T000001
4. H+ + 1-(2-carboxyphenylamino)-1-deoxy-D-ribulose 5-phosphate => (1S,2R)-1-C-(indol-3-yl)glycerol 3-phosphate + CO2 + H2O (EC 4.1.1.48; IGPSYN-RXN)
   enzyme: indole-3-glycerol phosphate synthase, encoded by 29732.T000012
5. (1S,2R)-1-C-(indol-3-yl)glycerol 3-phosphate => indole + D-glyceraldehyde 3-phosphate (EC 4.1.2.8; RXN0-2381)
   enzyme: indoleglycerol phosphate aldolase, encoded by 29980.T000011, 29666.T000067, 29842.T000129, 29883.T000042
6. L-serine + indole => L-tryptophan + H2O (EC 4.2.1.122; RXN0-2382)
   enzyme: tryptophan synthase, encoded by 29980.T000011, 29666.T000067, 29842.T000129, 29883.T000042

Genes (14): 29968.T000029, 29434.T000001, 29669.T000039, 29681.T000030, 33474.T000001, 30147.T000199, 27504.T000022, 29814.T000005, 34304.T000001, 29732.T000012, 29980.T000011, 29666.T000067, 29842.T000129, 29883.T000042
